Glycosylphosphatidylinositol-anchor biosynthesis in Streptomyces zinciresistens K42

Class: Glycolipid biosynthesis. Proteins placed by automatic annotation (unreviewed entries).

Other members. Genes: SZN_08796 (G2G8E5), SZN_19205 (G2GEB0)
